Organism: Tetrapyrgos nigripes. Proteins placed by automatic annotation (unreviewed entries).

Member: glutathione gamma-glutamate hydrolase (EC 3.4.19.13); gamma-glutamyltransferase (EC 2.3.2.2). Genes: D9758_013874 (A0A8H5CQB0), D9758_013875 (A0A8H5FR24)
  glutathione + H2O = L-cysteinylglycine + L-glutamate [RHEA:28807]
  an S-substituted glutathione + H2O = an S-substituted L-cysteinylglycine + L-glutamate [RHEA:59468]
  an N-terminal (5-L-glutamyl)-[peptide] + an alpha-amino acid = 5-L-glutamyl amino acid + an N-terminal L-alpha-aminoacyl-[peptide] [RHEA:23904]

Pathway: glutathione metabolism (sulfur metabolism) in Tetrapyrgos nigripes.
